A KEGG organism pathway
Organism: Egretta garzetta (little egret) (Eukaryotes > Animals > Birds > other Neoaves)
Projected from a reference pathway through KEGG orthologs, so not all of it need apply to this organism.
Only part of this genome's gene assignments is listed here.

## Interactions and regulation (reference wiring, genes placed by orthology)
* L-Noradrenaline activates ADRB1 and ADRB2.
* ADRB1 activates GNAS.
* GNAS activates ADCY1 group (ADCY1, ADCY2, ADCY3, ADCY5, ADCY7, ADCY8, ADCY9).
* ADCY1 group activates RAPGEF3/RAPGEF4.
* RAPGEF3/RAPGEF4 activates MAPK12 group (MAPK12, MAPK11, MAPK13, MAPK14).
* ADRB2 activates GNAS and GNAI2/GNAI3/GNAI1.
* GNAI2/GNAI3/GNAI1 activates MAPK1 and PIK3CG/PIK3R6/PIK3R5.
* PIK3CG/PIK3R6/PIK3R5 activates AKT1/AKT3.
* L-Adrenaline activates ADRB1 and ADRB2.
* Isoproterenol activates ADRB1 and ADRB2.
* KCNK2 binds POPDC1/POPDC2.
* 3',5'-Cyclic AMP activates PRKACB and POPDC1/POPDC2.
* PRKACB activates ATP1A1 group (ATP1A1, ATP1B4, ATP1B1, ATP1B3), SLC9A1, KCNQ1/KCNE1/104124223 [KCNQ1], ATP2B2/ATP2B4/ATP2B1, SLC8A3/SLC8A1/104122499 [SLC8A], SCN4B/104130965 [SCN5A]/104130992 [SCN5A], CACNA1C group (CACNA1C, CACNA1D, CACNA1S, CACNB2, CACNB4, CACNA2D1, CACNA2D2, CACNA2D3, CACNA2D4, CACNG1, CACNG2, CACNG3, CACNG5), 104128861 [RYR2]/104129980 [RYR2], PLN and CREB1 group (CREB1, ATF2, ATF4, CREB3L3, CREB3L2, CREB3, CREB3L1, CREB5) by phosphorylation.
* PLN binds ATP2A2/ATP2A3.
* PPP2CA group (PPP2CA, PPP2CB, PPP2R2C, PPP2R2A, PPP2R2D, PPP2R2B, PPP2R3B, PPP2R3A, PPP2R3C, PPP2R5C, PPP2R5E, PPP2R5D, PPP2R5A) inhibits CACNA1C group and 104128861 [RYR2]/104129980 [RYR2] by dephosphorylation.
* Calcium cation activates CALML4 group (CALML4, CALM1, 104134827 [CALM], 104135634 [CALM], 118452301 [CALM]) and 104128861 [RYR2]/104129980 [RYR2].
* CALML4 group activates CAMK2A/CAMK2G/104135961 [CAMK2].
* CAMK2A/CAMK2G/104135961 [CAMK2] activates SCN4B/104130965 [SCN5A]/104130992 [SCN5A], CACNA1C group and 104128861 [RYR2]/104129980 [RYR2] by phosphorylation.
* PPP1CC/PPP1CB inhibits CACNA1C group and 104128861 [RYR2]/104129980 [RYR2] by dephosphorylation.
* Calcium cation binds TNNC1.
* TNNC1 binds TNNT2.
* TNNT2 dissociates from ACTC1.
* ACTC1 binds MYL2 group (MYL2, MYL3, MYL4, 104123279 [MYH6_7]).
* PPP1CC/PPP1CB activates PLN by dephosphorylation.
* CREM inhibits CREB1 group.
* L-Noradrenaline activates ADRA1A/ADRA1B/ADRA1D.
* ADRA1A/ADRA1B/ADRA1D activates 104124721 [GNAQ].
* 104124721 [GNAQ] activates PLCB2/PLCB4/PLCB1.
* PLCB2/PLCB4/PLCB1 activates Diacylglycerol and D-myo-Inositol 1,4,5-trisphosphate.
* Diacylglycerol activates PRKCA.
* PRKCA activates MAPK1.
* MAPK1 activates RPS6KA5.
* RPS6KA5 activates CREB1 group by phosphorylation.
* L-Adrenaline activates ADRA1A/ADRA1B/ADRA1D.
* AGT activates AGTR1/AGTR2.
* AGTR1/AGTR2 activates 104124721 [GNAQ].
* TPM1 group (TPM1, TPM2, TPM3, TPM4) binds ACTC1.
* Calcium cation activates PRKCA.

## Genes
* ATP1A1 (104126505): sodium/potassium-transporting ATPase subunit alpha-1 [K01539; EC 7.2.2.13]
* ATP1B4 (104124072): protein ATP1B4 [K01540]
* ATP1B1 (104126041): sodium/potassium-transporting ATPase subunit beta-1 [K01540]
* ATP1B3 (104127108): sodium/potassium-transporting ATPase subunit beta-3 [K01540]
* CALML4 (104128388): calmodulin-like protein 4 [K02183]
* 104134827: LOW QUALITY PROTEIN: calmodulin, striated muscle-like [K02183]
* 104135634: calmodulin-A isoform X1 [K02183]
* CALM1 (104135674): calmodulin [K02183]
* 118452301: calmodulin-like [K02183]
* PRKCA (104129413): protein kinase C alpha type [K02677; EC 2.7.11.13]
* ADRA1A (104123528): adrenergic receptor alpha-1A [K04135]
* ADRA1B (104133618): adrenergic receptor alpha-1B [K04136]
* ADRA1D (104124540): adrenergic receptor alpha-1D [K04137]
* ADRB1 (104123630): adrenergic receptor beta-1 [K04141]
* ADRB2 (104133630): adrenergic receptor beta-2 [K04142]
* AGTR1 (104127122): type-1 angiotensin II receptor [K04166]
* AGTR2 (104124280): angiotensin II receptor type 2 [K04167]
* PRKACB (104122904): cAMP-dependent protein kinase catalytic subunit beta isoform X1 [K04345; EC 2.7.11.11]
* RAPGEF4 (104128060): rap guanine nucleotide exchange factor 4 [K04351]
* PPP2R2C (104123264): protein phosphatase 2, regulatory subunit B, gamma isoform X1 [K04354]
* PPP2R2A (104123525): serine/threonine-protein phosphatase 2A 55 kDa regulatory subunit B alpha isoform [K04354]
* PPP2R2D (104124969): serine/threonine-protein phosphatase 2A 55 kDa regulatory subunit B delta isoform [K04354]
* PPP2R2B (104133589): serine/threonine-protein phosphatase 2A 55 kDa regulatory subunit B beta isoform [K04354]
* MAPK1 (104127223): mitogen-activated protein kinase 1 [K04371; EC 2.7.11.24]
* ATF4 (104134330): cyclic AMP-dependent transcription factor ATF-4 [K04374]
* PPP2CA (104133477): serine/threonine-protein phosphatase 2A catalytic subunit alpha isoform [K04382; EC 3.1.3.16]
* PPP2CB (104135437): serine/threonine-protein phosphatase 2A catalytic subunit beta isoform [K04382; EC 3.1.3.16]
* MAPK12 (104125670): mitogen-activated protein kinase 12 [K04441; EC 2.7.11.24]
* MAPK11 (104125693): mitogen-activated protein kinase 11 [K04441; EC 2.7.11.24]
* MAPK13 (104125710): mitogen-activated protein kinase 13 [K04441; EC 2.7.11.24]
* MAPK14 (104125751): mitogen-activated protein kinase 14 [K04441; EC 2.7.11.24]
* RPS6KA5 (104135349): ribosomal protein S6 kinase alpha-5 [K04445; EC 2.7.11.1]
* ATF2 (104128067): cyclic AMP-dependent transcription factor ATF-2 isoform X1 [K04450]
* AKT1 (104125648): RAC-alpha serine/threonine-protein kinase isoform X1 [K04456; EC 2.7.11.1]
* AKT3 (104131524): RAC-gamma serine/threonine-protein kinase [K04456; EC 2.7.11.1]
* CAMK2A (104123272): calcium/calmodulin-dependent protein kinase type II subunit alpha isoform X1 [K04515; EC 2.7.11.17]
* CAMK2G (104129105): calcium/calmodulin-dependent protein kinase type II subunit gamma [K04515; EC 2.7.11.17]
* 104135961: calcium/calmodulin-dependent protein kinase type II subunit delta [K04515; EC 2.7.11.17]
* GNAI2 (104126738): guanine nucleotide-binding protein G(i) subunit alpha-2 [K04630]
* GNAI3 (104127759): guanine nucleotide-binding protein G(k) subunit alpha [K04630]
* GNAI1 (104132374): guanine nucleotide-binding protein G(i) subunit alpha-1 [K04630]
* GNAS (104130645): guanine nucleotide-binding protein G(s) subunit alpha [K04632]
* 104124721: guanine nucleotide-binding protein G(q) subunit alpha [K04634]
* 104130965: sodium channel protein type 5 subunit alpha-like [K04838]
* 104130992: sodium channel protein type 5 subunit alpha-like [K04838]
* SCN4B (104124573): LOW QUALITY PROTEIN: sodium channel subunit beta-4 [K04848]
* CACNA1C (104134399): voltage-dependent L-type calcium channel subunit alpha-1C [K04850]
* CACNA1D (104126731): voltage-dependent L-type calcium channel subunit alpha-1D [K04851]
* CACNA1S (104122032): LOW QUALITY PROTEIN: voltage-dependent L-type calcium channel subunit alpha-1S [K04857]
* CACNA2D1 (104132378): voltage-dependent calcium channel subunit alpha-2/delta-1 [K04858]
* CACNA2D2 (104126694): voltage-dependent calcium channel subunit alpha-2/delta-2 [K04859]
* CACNA2D3 (104126728): voltage-dependent calcium channel subunit alpha-2/delta-3 [K04860]
* CACNA2D4 (104134401): voltage-dependent calcium channel subunit alpha-2/delta-4 [K04861]
* CACNB2 (104135611): voltage-dependent L-type calcium channel subunit beta-2 isoform X1 [K04863]
* CACNB4 (104130401): voltage-dependent L-type calcium channel subunit beta-4 [K04865]
* CACNG1 (104129409): voltage-dependent calcium channel gamma-1 subunit [K04866]
* CACNG2 (104134291): LOW QUALITY PROTEIN: voltage-dependent calcium channel gamma-2 subunit [K04867]
* CACNG3 (104134543): voltage-dependent calcium channel gamma-3 subunit [K04868]
* CACNG5 (104129408): voltage-dependent calcium channel gamma-5 subunit [K04870]
* KCNE1 (104128171): potassium voltage-gated channel subfamily E member 1 [K04894]
* KCNK2 (104132858): potassium channel subfamily K member 2 [K04913]
* KCNQ1 (104123174): potassium voltage-gated channel subfamily KQT member 1 [K04926]
* 104124223: potassium voltage-gated channel subfamily KQT member 1-like [K04926]
* 104128861: ryanodine receptor 2 [K04962]
* 104129980: ryanodine receptor 2-like [K04962]
* SLC9A1 (104134879): solute carrier family 9 (sodium/hydrogen exchanger), member 1 [K05742]
* SLC8A3 (104122114): solute carrier family 8 (sodium/calcium exchanger) [K05849]
* 104122499: solute carrier family 8 (sodium/calcium exchanger) [K05849]
* SLC8A1 (104130460): solute carrier family 8 (sodium/calcium exchanger) [K05849]
* ATP2B2 (104124319): LOW QUALITY PROTEIN: plasma membrane calcium-transporting ATPase 2 [K05850; EC 7.2.2.10]
* ATP2B4 (104125788): LOW QUALITY PROTEIN: plasma membrane calcium-transporting ATPase 4 [K05850; EC 7.2.2.10]
* ATP2B1 (104134507): plasma membrane calcium-transporting ATPase 1 isoform X1 [K05850; EC 7.2.2.10]
* PLN (104131997): phospholamban [K05852]
* ATP2A2 (104130108): sarcoplasmic/endoplasmic reticulum calcium ATPase 2 isoform X1 [K05853; EC 7.2.2.10]
* ATP2A3 (104131892): sarcoplasmic/endoplasmic reticulum calcium ATPase 3 [K05853; EC 7.2.2.10]
* PLCB2 (104131359): 1-phosphatidylinositol 4,5-bisphosphate phosphodiesterase beta-2 [K05858; EC 3.1.4.11]
* PLCB4 (104132995): 1-phosphatidylinositol 4,5-bisphosphate phosphodiesterase beta-4 isoform X1 [K05858; EC 3.1.4.11]
* PLCB1 (104133001): 1-phosphatidylinositol 4,5-bisphosphate phosphodiesterase beta-1 [K05858; EC 3.1.4.11]
* TNNC1 (104126744): troponin C, slow skeletal and cardiac muscles [K05865]
* CREB1 (104125074): cyclic AMP-responsive element-binding protein 1 isoform X1 [K05870]
* PPP1CC (104122715): LOW QUALITY PROTEIN: serine/threonine-protein phosphatase PP1-gamma catalytic subunit [K06269; EC 3.1.3.16]
* PPP1CB (104135633): serine/threonine-protein phosphatase PP1-beta catalytic subunit [K06269; EC 3.1.3.16]
* RAPGEF3 (104132693): Rap guanine nucleotide exchange factor 3 [K08014]
* ADCY1 (104125965): adenylate cyclase type 1 [K08041; EC 4.6.1.1]
* ADCY2 (104126191): adenylate cyclase type 2 [K08042; EC 4.6.1.1]
* ADCY3 (104132021): adenylate cyclase type 3 [K08043; EC 4.6.1.1]
* ADCY5 (104128107): adenylate cyclase type 5 [K08045; EC 4.6.1.1]
* ADCY7 (104125176): adenylate cyclase type 7 isoform X1 [K08047; EC 4.6.1.1]
* ADCY8 (104134444): adenylate cyclase type 8 [K08048; EC 4.6.1.1]
* ADCY9 (104121973): adenylate cyclase type 9 [K08049; EC 4.6.1.1]
* CREB5 (104126134): cyclic AMP-responsive element-binding protein 5 [K09047]
* CREB3L3 (104124398): cyclic AMP-responsive element-binding protein 3-like protein 3 [K09048]
* CREB3L2 (104126149): cyclic AMP-responsive element-binding protein 3-like protein 2 [K09048]
* CREB3 (104133839): cyclic AMP-responsive element-binding protein 3 [K09048]
* CREB3L1 (104134083): cyclic AMP-responsive element-binding protein 3-like protein 1 [K09048]
* CREM (104128526): cAMP-responsive element modulator isoform X1 [K09052]
* TPM3 (104123071): tropomyosin 3 [K09290]
* AGT (104131062): angiotensinogen [K09821]
* MYL2 (104122714): myosin regulatory light chain 2 [K10351]
* TPM1 (104130863): tropomyosin 1 [K10373]
* TPM2 (104133840): tropomyosin 2 [K10374]
* TPM4 (104124363): tropomyosin 4 [K10375]
* PPP2R3B (104125229): serine/threonine-protein phosphatase 2A regulatory subunit B'' subunit beta isoform X1 [K11583]
* PPP2R3A (104131262): serine/threonine-protein phosphatase 2A regulatory subunit B'' subunit alpha isoform X1 [K11583]
* PPP2R3C (104133304): serine/threonine-protein phosphatase 2A regulatory subunit B'' subunit gamma [K11583]
* PPP2R5C (104124511): serine/threonine-protein phosphatase 2A 56 kDa regulatory subunit gamma isoform isoform X1 [K11584]
* PPP2R5E (104125538): serine/threonine-protein phosphatase 2A 56 kDa regulatory subunit epsilon isoform [K11584]
* PPP2R5D (104128769): serine/threonine-protein phosphatase 2A 56 kDa regulatory subunit delta isoform [K11584]
* PPP2R5A (104132838): serine/threonine-protein phosphatase 2A 56 kDa regulatory subunit alpha isoform [K11584]
* TNNT2 (104121999): troponin T, cardiac muscle [K12045]
* ACTC1 (104126475): actin, alpha cardiac muscle [K12314]
* MYL3 (104127426): myosin light chain 3 [K12749]
* MYL4 (104127028): myosin light chain 4 [K12750]
* 104123279: myosin heavy chain 6/7 [K17751]
* POPDC1 (104135583): blood vessel epicardial substance [K21108]
* PIK3CG (104123774): phosphatidylinositol 4,5-bisphosphate 3-kinase catalytic subunit gamma isoform [K21289; EC 2.7.1.153]
* PIK3R6 (104133795): phosphoinositide 3-kinase regulatory subunit 6 [K21290]
* PIK3R5 (104133802): phosphoinositide 3-kinase regulatory subunit 5 [K21290]
* POPDC2 (104126559): popeye domain-containing protein 2 [K26206]

This pathway is Adrenergic signaling in cardiomyocytes - Egretta garzetta (little egret).
KEGG pathway egz04261
Class: Organismal Systems > Circulatory system

Cardiac myocytes express at least six subtypes of adrenergic receptor (AR) which include three subtypes of beta-AR (beta-1, beta-2, beta-3) and three subtypes of the alpha-1-AR (alpha-1A, alpha-1B, and alpha-1C). In the human heart the beta-1-AR is the pre- dominate receptor. Acute sympathetic stimulation of cardiac beta-1-ARs induces positive inotropic and chronotropic effects, the most effective mechanism to acutely increase output of the heart, by coupling to Gs, formation of cAMP by adenylyl cyclase (AC), and PKA- dependent phosphorylation of various target proteins (e.g., ryanodine receptor [RyR]; phospholamban [PLB], troponin I [TnI], and the L-type Ca2+ channel [LTCC]). Chronic beta-1-AR stimulation is detrimental and induces cardiomyocyte hypertrophy and apoptosis. beta-2-AR coupled to Gs exerts a proapoptotic action as well as beta-1-AR, while beta-2-AR coupled to Gi exerts an antiapoptotic action.
